L-proline degradation into L-glutamate in Onchocerca ochengi

Class: Amino-acid degradation. Proteins placed by automatic annotation (unreviewed entries).

Sub-pathway: L-glutamate from L-proline
Step 2 of 2: L-glutamate gamma-semialdehyde dehydrogenase (EC 1.2.1.88). Genes: NOO_LOCUS6649 (A0A182EEY8)
  L-glutamate 5-semialdehyde + NAD(+) + H2O = L-glutamate + NADH + 2 H(+) [RHEA:30235]
